Organism: Chromobacterium violaceum. Proteins placed by automatic annotation (unreviewed entries).

Sub-pathway: pyridoxine 5'-phosphate from D-erythrose 4-phosphate
Step 3 of 5: phosphoserine transaminase (EC 2.6.1.52). Genes: serC (CBW21_13710, A0A1R0MAN3)
  O-phospho-L-serine + 2-oxoglutarate = 3-phosphooxypyruvate + L-glutamate [RHEA:14329]
  4-(phosphooxy)-L-threonine + 2-oxoglutarate = (R)-3-hydroxy-2-oxo-4-phosphooxybutanoate + L-glutamate [RHEA:16573]
Step 4 of 5: 4-hydroxythreonine-4-phosphate dehydrogenase (EC 1.1.1.262). Genes: pdxA (CBW21_02725, A0A202BF53)
  4-(phosphooxy)-L-threonine + NAD(+) = 3-amino-2-oxopropyl phosphate + CO2 + NADH [RHEA:32275]
Step 5 of 5: pyridoxine 5'-phosphate synthase (EC 2.6.99.2). Genes: pdxJ (CBW21_13915, A0A1R0MY63)
  3-amino-2-oxopropyl phosphate + 1-deoxy-D-xylulose 5-phosphate = pyridoxine 5'-phosphate + phosphate + 2 H2O + H(+) [RHEA:15265]

Pathway: pyridoxine 5'-phosphate biosynthesis (cofactor biosynthesis) in Chromobacterium violaceum.
